Leukocyte transendothelial migration - Otolemur garnettii (small-eared galago)
KEGG pathway oga04670
Organism: Otolemur garnettii (small-eared galago) (Eukaryotes > Animals > Mammals > Primates)
The steps and any description are KEGG's general ones. This genome's genes are matched to them by orthology.
Class: Organismal Systems > Immune system

[Interactions and regulation (reference wiring, genes placed by orthology)]
  RAPGEF4/RAPGEF3 activates the complex of RAP1A/RAP1B/100941765 [RAP1B] + RASSF5.
  The complex of RAP1A/RAP1B/100941765 [RAP1B] + RASSF5 activates the complex of ITGB1 + ITGA4, the complex of ITGAL + ITGB2/100965552 [ITGB2] and the complex of ITGAM + ITGB2/100965552 [ITGB2].
  The complex of ITGAL + ITGB2/100965552 [ITGB2] activates VAV1/VAV2/VAV3.
  The complex of ITGAL + ITGB2/100965552 [ITGB2] acts indirectly on PTK2B.
  VAV1/VAV2/VAV3 activates RHOA.
  RHOA activates ROCK1/ROCK2.
  ROCK1/ROCK2 activates MYL2 group (MYL2, MYL5, MYL7, MYL9, MYL10, MYL11, 100948059 [MYL12], 100948786 [MYL12], 100962371 [MYL12]).
  PTK2B acts indirectly on VAV1/VAV2/VAV3.
  VAV1/VAV2/VAV3 activates RAC2, CDC42/100947706 [CDC42] and RAC1.
  JAM3 binds the complex of ITGB2/100965552 [ITGB2] + ITGAM.
  F11R binds the complex of ITGB2/100965552 [ITGB2] + ITGAL.
  VCAM1 binds the complex of ITGB1 + ITGA4 and MSN/EZR.
  VCAM1 acts indirectly on PIK3CB group (PIK3CB, PIK3CD, PIK3CA, PIK3R1, PIK3R3, PIK3R2).
  MSN/EZR acts indirectly on ACTG1/ACTB/100966429 [ACTB_G1].
  PIK3CB group acts indirectly on RAC1.
  RAC1 activates the complex of CYBB + 100958549 [CYBA] + NCF2 + NCF1 + NCF4.
  MSN/EZR binds ICAM1.
  ICAM1 binds the complex of ITGAL + ITGB2/100965552 [ITGB2].
  ICAM1 activates PLCG1/PLCG2.
  ICAM1 acts indirectly on RHOA.
  RHOA acts indirectly on PTK2, PXN and BCAR1.
  ROCK1/ROCK2 activates MYL2 group by phosphorylation.
  MYL2 group activates ACTG1/ACTB/100966429 [ACTB_G1].
  ACTG1/ACTB/100966429 [ACTB_G1] binds CTNNA1/CTNNA2/CTNNA3.
  CTNNA1/CTNNA2/CTNNA3 binds CTNNB1.
  THY1 binds the complex of ITGAM + ITGB2/100965552 [ITGB2].
  THY1 inhibits ARHGAP35/ARHGAP5.
  ARHGAP35/ARHGAP5 inhibits RHOA.
  CXCL12 binds CXCR4.
  CXCR4 binds GNAI3/GNAI1/GNAI2.
  CXCR4 acts indirectly on PTK2B.
  GNAI3/GNAI1/GNAI2 activates PIK3CB group.
  PIK3CB group activates ITK.
  ITK activates VAV1/VAV2/VAV3.
  JAM2 binds the complex of ITGB1 + ITGA4.
  CD99L2 binds CD99L2.
  PECAM1 binds CTNNB1.
  PECAM1 dissociates from PECAM1.
  PRKCA/PRKCB/PRKCG acts indirectly on PTK2, PXN and BCAR1.
  RAP1A/RAP1B/100941765 [RAP1B] inhibits RHOA and SIPA1.
  RAP1A/RAP1B/100941765 [RAP1B] binds AFDN.
  CLDN2 group (CLDN2, CLDN3, CLDN10, CLDN7, CLDN12, CLDN23, CLDN20, CLDN34, CLDN8, CLDN16, CLDN17, CLDN1, CLDN25, CLDN11, CLDN14, CLDN5, CLDN19, CLDN15, CLDN4, CLDN6, CLDN18, CLDN9, OCLN, ESAM, 100948934 [CLDN]) binds CLDN2 group.
  CDH5 binds CTNND1 and CTNNB1.
  CDH5 dissociates from CDH5.

[Genes]
  PIK3CB (100947138): phosphatidylinositol 4,5-bisphosphate 3-kinase catalytic subunit beta isoform [K00922; EC 2.7.1.153]
  PIK3CD (100953367): phosphatidylinositol 4,5-bisphosphate 3-kinase catalytic subunit delta isoform [K00922; EC 2.7.1.153]
  PIK3CA (100954109): phosphatidylinositol 4,5-bisphosphate 3-kinase catalytic subunit alpha isoform [K00922; EC 2.7.1.153]
  PLCG1 (100948398): 1-phosphatidylinositol 4,5-bisphosphate phosphodiesterase gamma-1 isoform X2 [K01116; EC 3.1.4.11]
  MMP2 (100965003): 72 kDa type IV collagenase [K01398; EC 3.4.24.24]
  MMP9 (100942813): matrix metalloproteinase-9 [K01403; EC 3.4.24.35]
  CTNNB1 (100966689): catenin beta-1 [K02105]
  PIK3R1 (100949858): phosphatidylinositol 3-kinase regulatory subunit alpha isoform X1 [K02649]
  PIK3R3 (100952580): phosphatidylinositol 3-kinase regulatory subunit gamma isoform X2 [K02649]
  PIK3R2 (100956838): phosphatidylinositol 3-kinase regulatory subunit beta isoform X1 [K02649]
  PRKCA (100965377): protein kinase C alpha type [K02677; EC 2.7.11.13]
  CXCR4 (100945275): C-X-C chemokine receptor type 4 [K04189]
  RAPGEF4 (100944201): rap guanine nucleotide exchange factor 4 isoform X1 [K04351]
  RAP1A (100962069): ras-related protein Rap-1A [K04353]
  RAC1 (100951369): ras-related C3 botulinum toxin substrate 1 [K04392]
  100947706: cell division control protein 42 homolog [K04393]
  CDC42 (100950992): cell division control protein 42 homolog [K04393]
  MAPK14 (100956269): mitogen-activated protein kinase 14 isoform X1 [K04441; EC 2.7.11.24]
  MAPK13 (100957118): mitogen-activated protein kinase 13 [K04441; EC 2.7.11.24]
  MAPK11 (100963993): mitogen-activated protein kinase 11 isoform X2 [K04441; EC 2.7.11.24]
  MAPK12 (100964304): mitogen-activated protein kinase 12 [K04441; EC 2.7.11.24]
  RHOA (100954771): transforming protein RhoA [K04513]
  ROCK1 (100964845): rho-associated protein kinase 1 [K04514; EC 2.7.11.39]
  GNAI3 (100945007): guanine nucleotide-binding protein G(k) subunit alpha [K04630]
  GNAI1 (100962000): guanine nucleotide-binding protein G(i) subunit alpha-1 isoform X2 [K04630]
  GNAI2 (100962114): guanine nucleotide-binding protein G(i) subunit alpha-2 [K04630]
  CTNND1 (100954156): catenin delta-1 isoform X1 [K05690]
  CTNNA1 (100960110): catenin alpha-1 [K05691]
  CTNNA2 (100960331): catenin alpha-2 isoform X3 [K05691]
  CTNNA3 (100967150): catenin alpha-3 [K05691]
  ACTG1 (100953854): actin, cytoplasmic 2 [K05692]
  ACTB (100960800): actin, cytoplasmic 1 [K05692]
  100966429: actin, cytoplasmic 1-like [K05692]
  ACTN1 (100961668): alpha-actinin-1 isoform X1 [K05699]
  ACTN4 (100964271): alpha-actinin-4 isoform X1 [K05699]
  VCL (100941404): vinculin isoform X1 [K05700]
  AFDN (100944943): afadin isoform X1 [K05702]
  ITGAL (100963323): integrin alpha-L isoform X1 [K05718]
  ITGB1 (100955745): integrin beta-1 isoform X1 [K05719]
  PTK2 (100962373): focal adhesion kinase 1 isoform X2 [K05725; EC 2.7.10.2]
  BCAR1 (100955552): breast cancer anti-estrogen resistance protein 1 isoform X1 [K05726]
  VAV1 (100947275): proto-oncogene vav isoform X1 [K05730]
  VAV2 (100950628): guanine nucleotide exchange factor VAV2 isoform X1 [K05730]
  VAV3 (100963265): guanine nucleotide exchange factor VAV3 [K05730]
  ARHGAP35 (100943600): rho GTPase-activating protein 35 [K05732]
  PXN (100941877): paxillin isoform X1 [K05760]
  MSN (100965374): moesin isoform X1 [K05763]
  PLCG2 (100948829): 1-phosphatidylinositol 4,5-bisphosphate phosphodiesterase gamma-2 [K05859; EC 3.1.4.11]
  PTK2B (100959766): protein-tyrosine kinase 2-beta isoform X1 [K05871; EC 2.7.10.2]
  CLDN2 (100941303): claudin-2 [K06087]
  CLDN3 (100945481): claudin-3 [K06087]
  CLDN10 (100946200): claudin-10 [K06087]
  CLDN7 (100946304): claudin-7 isoform X1 [K06087]
  CLDN12 (100946882): claudin-12 [K06087]
  CLDN23 (100948232): claudin-23 [K06087]
  100948934: claudin-6-like [K06087]
  CLDN20 (100951907): claudin-20 [K06087]
  CLDN34 (100952423): claudin-34 [K06087]
  CLDN8 (100952441): claudin-8 [K06087]
  CLDN16 (100952627): LOW QUALITY PROTEIN: claudin-16 [K06087]
  CLDN17 (100952756): claudin-17 [K06087]
  CLDN1 (100952943): claudin-1 [K06087]
  CLDN25 (100954206): putative claudin-25 [K06087]
  CLDN11 (100954731): claudin-11 [K06087]
  CLDN14 (100956237): claudin-14 [K06087]
  CLDN5 (100958456): claudin-5 [K06087]
  CLDN19 (100961572): claudin-19 [K06087]
  CLDN15 (100962493): claudin-15 [K06087]
  CLDN4 (100963851): claudin-4 [K06087]
  CLDN6 (100964366): claudin-6 [K06087]
  CLDN18 (100965187): LOW QUALITY PROTEIN: claudin-18 [K06087]
  CLDN9 (100965302): claudin-9 [K06087]
  OCLN (100953427): occludin [K06088]
  F11R (100962345): junctional adhesion molecule A [K06089]
  VASP (100961047): vasodilator-stimulated phosphoprotein isoform X1 [K06274]
  ITGAM (100950220): integrin alpha-M isoform X1 [K06461]
  ITGB2 (100944658): LOW QUALITY PROTEIN: integrin beta-2 [K06464]
  100965552: LOW QUALITY PROTEIN: integrin beta-2-like [K06464]
  PECAM1 (100942174): platelet endothelial cell adhesion molecule [K06471]
  ITGA4 (100955762): integrin alpha-4 [K06483]
  ICAM1 (100964084): intercellular adhesion molecule 1 [K06490]
  THY1 (100954024): thy-1 membrane glycoprotein [K06514]
  CD99L2 (100942254): CD99 antigen-like protein 2 [K06520]
  VCAM1 (100960332): vascular cell adhesion protein 1 isoform X1 [K06527]
  CDH5 (100957369): cadherin-5 [K06533]
  JAM2 (100949841): junctional adhesion molecule B [K06735]
  JAM3 (100951895): junctional adhesion molecule 3 [K06785]
  ESAM (100965321): endothelial cell adhesion molecule [K06787]
  PTPN11 (100955860): tyrosine-protein phosphatase non-receptor type 11 isoform X2 [K07293; EC 3.1.3.48]
  ITK (100966188): tyrosine-protein kinase ITK\/TSK [K07363; EC 2.7.10.2]
  100941765: ras-related protein Rap-1b-like protein [K07836]
  RAP1B (100959791): ras-related protein Rap-1b [K07836]
  RAC2 (100957182): ras-related C3 botulinum toxin substrate 2 [K07860]
  RHOH (100942137): Ras homolog gene family, member H [K07873]
  EZR (100955030): ezrin isoform X1 [K08007]
  100958549: cytochrome b-245 light chain [K08009]
  NCF2 (100951845): neutrophil cytosol factor 2 isoform X1 [K08010]
  NCF1 (100946950): neutrophil cytosol factor 1 [K08011]
  NCF4 (100960840): neutrophil cytosol factor 4 [K08012]
  SIPA1 (100957665): signal-induced proliferation-associated gene 1 [K08013]
  RAPGEF3 (100962179): Rap guanine nucleotide exchange factor 3 [K08014]
  RASSF5 (100951043): ras association domain-containing protein 5 [K08015]
  CXCL12 (100946548): stromal cell-derived factor 1 [K10031]
  MYL2 (100954524): myosin regulatory light chain 2, ventricular/cardiac muscle isoform [K10351]
  MYL5 (105888131): myosin light chain 5 [K12753]
  MYL7 (100954531): myosin regulatory light chain 2, atrial isoform isoform X1 [K12754]
  MYL9 (100940607): myosin regulatory light polypeptide 9 [K12755]
  MYL10 (100957861): myosin regulatory light chain 10 [K12756]
  100948059: myosin regulatory light chain 12B [K12757]
  100948786: myosin regulatory light polypeptide 9-like [K12757]
  100962371: myosin regulatory light polypeptide 9-like isoform X1 [K12757]
  MYL11 (100965853): myosin regulatory light chain 2, skeletal muscle isoform [K12758]
  ARHGAP5 (100953048): rho GTPase-activating protein 5 [K13709]
  ROCK2 (100953342): rho-associated protein kinase 2 isoform X2 [K17388; EC 2.7.11.39]
  PRKCB (100943579): protein kinase C beta type isoform X2 [K19662; EC 2.7.11.13]
  PRKCG (100956877): protein kinase C gamma type isoform X2 [K19663; EC 2.7.11.13]
  CYBB (100951499): cytochrome b-245 heavy chain [K21421; EC 1.-.-.-]
